# DNA damage response > nucleotide excision repair (NER)

Organism: Secale cereale
Source: MapMan bin assignment (PLAZA 5.0)

DNA damage response > nucleotide excision repair (NER) > global genome nucleotide excision repair (GG-NER) (9):
- GWHGASIY005587
- GWHGASIY007314
- GWHGASIY013081
- GWHGASIY020577
- GWHGASIY035702
- GWHGASIY035715
- GWHGASIY035718
- GWHGASIY038510
- GWHGASIY042561

DNA damage response > nucleotide excision repair (NER) > transcription-coupled nucleotide excision repair (TC-NER) (7):
- GWHGASIY025147
- GWHGASIY019611
- GWHGASIY016121
- GWHGASIY016729
- GWHGASIY013243
- GWHGASIY034521
- GWHGASIY008270

DNA damage response > nucleotide excision repair (NER) > multi-functional TFIIh complex (18):
- GWHGASIY033246
- GWHGASIY005813
- GWHGASIY015683
- GWHGASIY021917
- GWHGASIY003266
- GWHGASIY009536
- GWHGASIY043357
- GWHGASIY001092
- GWHGASIY018610
- GWHGASIY011969
- GWHGASIY018727
- GWHGASIY018601
- GWHGASIY015674
- GWHGASIY011971
- GWHGASIY017170
- GWHGASIY030767
- GWHGASIY000880
- GWHGASIY003265

DNA damage response > nucleotide excision repair (NER) > XPF-ERCC1 DNA repair endonuclease complex (2):
GWHGASIY002259, GWHGASIY030523

DNA damage response > nucleotide excision repair (NER) > DNA repair endonuclease (XPG) (1):
- GWHGASIY038039

Identifier: 14.6
Parent bin: DNA damage response
Child terms with annotated genes: DNA damage response > nucleotide excision repair (NER) > global genome nucleotide excision repair (GG-NER) (9); DNA damage response > nucleotide excision repair (NER) > transcription-coupled nucleotide excision repair (TC-NER) (7); DNA damage response > nucleotide excision repair (NER) > multi-functional TFIIh complex (18); DNA damage response > nucleotide excision repair (NER) > XPF-ERCC1 DNA repair endonuclease complex (2); DNA damage response > nucleotide excision repair (NER) > DNA repair endonuclease (XPG) (1)
